AGORA2 Vitreoscilla massiliensis CSUR P2036: Purine catabolism
Organism: Vitreoscilla massiliensis CSUR P2036
5 reactions and 6 genes.

reaction | equation | compartment | EC | gene rule | PMID
Adenosine Deaminase | Adenosine + Water + proton -> Inosine + Ammonium | cytosol | 3.5.4.4 | BN3003_RS02830 | -
Ap5A hydrolase | P1,P5-Bis(5-adenosyl) pentaphosphate + Water -> ADP + ATP + 2 proton | cytosol | 3.6.1.61 | BN3003_RS16755 | -
Guanine Deaminase | Guanine + Water + proton -> Ammonium + Xanthine | cytosol | 3.5.4.3 | BN3003_RS00985 | -
xanthine phosphoribosyltransferase | 5-Phospho-alpha-D-ribose 1-diphosphate + Xanthine -> Diphosphate + Xanthosine 5-phosphate | cytosol | 2.4.2.22, 2.4.2.8 | BN3003_RS07320 | -
5-Nucleotidase (IMP) | Water + IMP -> Inosine + hydrogenphosphate | cytosol | 3.1.3.5, 3.1.3.99 | BN3003_RS17240 or BN3003_RS07170 | -

Genes: BN3003_RS02830, BN3003_RS16755, BN3003_RS00985, BN3003_RS17240, BN3003_RS07170, BN3003_RS07320